Phosphonate and phosphinate metabolism - Hyaena hyaena (striped hyena)
KEGG pathway hhv00440
Organism: Hyaena hyaena (striped hyena) (Eukaryotes > Animals > Mammals > Carnivora)
Derived from the reference map by orthology, which does not show that the pathway is active here.
Class: Metabolism > Metabolism of other amino acids

Natural products containing carbon-phosphorous bonds, so-called C-P compounds, are derivatives of phosphonate and phosphinate with substitution of alkyl group for hydrogen of phosphorus-hydrogen bonds. C-P compounds have been found in many organisms, but only protists and bacteria, mostly Actinobacteria, have biosynthetic capacity. A common reaction in the biosynthetic pathway is C-P bond forming reaction from phosphoenolpyruvate (PEP) to phosphonopyruvate (PnPy) catalyzed by PEP phosphomutase. 2-Aminoethylphosphonate (AEP) is the most abundant C-P compound in the natural world. AEP derivatives include phosphonoprotein, phosphonoglycan, and phosphonolipid. Other known C-P compounds are bioactive substances used in medicine (antibiotics) and agriculture (herbicide) such as fosfomycin, FR-33289, rhizocticin, and bialaphos.

## Reactions
2-Aminoethylphosphonate => CMP-2-aminoethylphosphonate. CTP + 2-Aminoethylphosphonate <=> Diphosphate + CMP-2-aminoethylphosphonate (R04247, EC 2.7.7.14). Catalysed by ethanolamine-phosphate cytidylyltransferase: PCYT2 (120228251).
CMP-2-aminoethylphosphonate => Diacylglyceryl-2-aminoethylphosphonate. CMP-2-aminoethylphosphonate + 1,2-Diacyl-sn-glycerol <=> CMP + Diacylglyceryl-2-aminoethylphosphonate (R04920, EC 2.7.8.1). Catalysed by ethanolaminephosphotransferase: SELENOI (120235826); choline/ethanolamine phosphotransferase: CEPT1 (120223485).
N-Trimethyl-2-aminoethylphosphonate => CMP-N-trimethyl-2-aminoethylphosphonate. CTP + N-Trimethyl-2-aminoethylphosphonate <=> Diphosphate + CMP-N-trimethyl-2-aminoethylphosphonate (R02590, EC 2.7.7.15). Catalysed by choline-phosphate cytidylyltransferase: PCYT1A (120244369), PCYT1B (120248765).
CMP-N-trimethyl-2-aminoethylphosphonate => Diacylglyceryl-N-trimethyl-2-aminoethylphosphonate. CMP-N-trimethyl-2-aminoethylphosphonate + 1,2-Diacyl-sn-glycerol <=> CMP + Diacylglyceryl-N-trimethyl-2-aminoethylphosphonate (R04922, EC 2.7.8.2). Catalysed by diacylglycerol cholinephosphotransferase: CHPT1 (120245443); choline/ethanolamine phosphotransferase: CEPT1.
